Pathway: One carbon pool by folate - Polynucleobacter wuianus
KEGG pathway pwu00670
Organism: Polynucleobacter wuianus (Prokaryotes > Bacteria > Betaproteobacteria > Polynucleobacter)
Projected from a reference pathway through KEGG orthologs, so not all of it need apply to this organism.
Class: Metabolism > Metabolism of cofactors and vitamins

[C1-unit interconversion, prokaryotes (module M00140, partly present)]
Step 1: Tetrahydrofolate <=> 5,10-Methylenetetrahydrofolate. 5,10-Methylenetetrahydrofolate + Glycine + H2O <=> Tetrahydrofolate + L-Serine (R00945, EC 2.1.2.1). Catalysed by glycine hydroxymethyltransferase: glyA (A8O14_01490).
Step 2: 5,10-Methylenetetrahydrofolate <=> 5,10-Methenyltetrahydrofolate. 5,10-Methylenetetrahydrofolate + NADP+ <=> 5,10-Methenyltetrahydrofolate + NADPH (R01220, EC 1.5.1.5). Catalysed by methylenetetrahydrofolate dehydrogenase (NADP+) / methenyltetrahydrofolate cyclohydrolase: A8O14_04130.
Step 3: 5,10-Methenyltetrahydrofolate <=> 10-Formyltetrahydrofolate. 5,10-Methenyltetrahydrofolate + H2O <=> 10-Formyltetrahydrofolate + H+ (R01655, EC 3.5.4.9). Catalysed by methylenetetrahydrofolate dehydrogenase (NADP+) / methenyltetrahydrofolate cyclohydrolase: A8O14_04130.
Step 4: 10-Formyltetrahydrofolate <=> Tetrahydrofolate. Reaction R00943. No gene is listed for this step.

[Methionine degradation (module M00035, partly present)]
Step 1: L-Methionine => S-Adenosyl-L-methionine. Orthophosphate + Diphosphate + S-Adenosyl-L-methionine <=> ATP + L-Methionine + H2O (R00177, EC 2.5.1.6). Catalysed by S-adenosylmethionine synthetase: A8O14_11125.
Step 2: S-Adenosyl-L-methionine => S-Adenosyl-L-homocysteine. S-Adenosyl-L-methionine + DNA cytosine <=> S-Adenosyl-L-homocysteine + 5-Methylcytosine in DNA (R04858, EC 2.1.1.37). Catalysed by DNA (cytosine-5)-methyltransferase 1: A8O14_10170.
Step 3: S-Adenosyl-L-homocysteine => L-Homocysteine. S-Adenosyl-L-homocysteine + H2O <=> Adenosine + L-Homocysteine (R00192, EC 3.13.2.1). Catalysed by adenosylhomocysteinase: A8O14_11120.
Step 4: L-Serine + L-Homocysteine => L-Cystathionine. Reaction R01290. No gene is listed for this step.

[Further reactions]
* 5-Methyltetrahydrofolate <=> Tetrahydrofolate. 5-Methyltetrahydrofolate + L-Homocysteine <=> Tetrahydrofolate + L-Methionine (R00946, EC 2.1.1.13). Catalysed by 5-methyltetrahydrofolate--homocysteine methyltransferase: A8O14_11010, A8O14_11015.
* 5,10-Methylenetetrahydrofolate <=> Dihydrofolate. dUMP + 5,10-Methylenetetrahydrofolate <=> Dihydrofolate + dTMP (R02101, EC 2.1.1.45). Catalysed by thymidylate synthase: A8O14_01935.
* Dihydrofolate <=> Tetrahydrofolate. Tetrahydrofolate + NAD+ <=> Dihydrofolate + NADH + H+ (R00936, EC 1.5.1.3). Catalysed by dihydrofolate reductase: A8O14_01930.
* Dihydrofolate <=> Tetrahydrofolate. Tetrahydrofolate + NADP+ <=> Dihydrofolate + NADPH + H+ (R00939, EC 1.5.1.3). Catalysed by dihydrofolate reductase: A8O14_01930.
* 5,10-Methylenetetrahydrofolate => 5-Methyltetrahydrofolate. 5-Methyltetrahydrofolate + NAD+ <=> 5,10-Methylenetetrahydrofolate + NADH + H+ (R07168, EC 1.5.1.54). Catalysed by methylenetetrahydrofolate reductase (NADH): A8O14_11115.
* Folinic acid => 5,10-Methenyltetrahydrofolate. ATP + Folinic acid + H+ <=> ADP + Orthophosphate + 5,10-Methenyltetrahydrofolate (R02301, EC 6.3.3.2). Catalysed by 5-formyltetrahydrofolate cyclo-ligase: A8O14_11110.
* 5,10-Methenyltetrahydrofolate => Tetrahydrofolate. 5'-Phosphoribosylglycinamide + 5,10-Methenyltetrahydrofolate + H2O <=> 5'-Phosphoribosyl-N-formylglycinamide + Tetrahydrofolate (R04326, EC 2.1.2.2). Catalysed by phosphoribosylglycinamide formyltransferase 1: A8O14_09660.
* 10-Formyltetrahydrofolate => Tetrahydrofolate. 10-Formyltetrahydrofolate + H2O <=> Formate + Tetrahydrofolate (R00944, EC 3.5.1.10). Catalysed by formyltetrahydrofolate deformylase: A8O14_06480.
* 10-Formyltetrahydrofolate <=> Tetrahydrofolate. 10-Formyltetrahydrofolate + 5'-Phosphoribosylglycinamide <=> Tetrahydrofolate + 5'-Phosphoribosyl-N-formylglycinamide (R04325, EC 2.1.2.2). Catalysed by phosphoribosylglycinamide formyltransferase 1: A8O14_09660.
* 10-Formyltetrahydrofolate <=> Tetrahydrofolate. 10-Formyltetrahydrofolate + 1-(5'-Phosphoribosyl)-5-amino-4-imidazolecarboxamide <=> Tetrahydrofolate + 1-(5'-Phosphoribosyl)-5-formamido-4-imidazolecarboxamide (R04560, EC 2.1.2.3). Catalysed by phosphoribosylaminoimidazolecarboxamide formyltransferase / IMP cyclohydrolase: A8O14_10490.
* Folate => Tetrahydrofolate. Tetrahydrofolate + 2 NAD+ <=> Folate + 2 NADH + 2 H+ (R00937, EC 1.5.1.3). Catalysed by dihydrofolate reductase: A8O14_01930.
* Folate => Tetrahydrofolate. Tetrahydrofolate + 2 NADP+ <=> Folate + 2 NADPH + 2 H+ (R00940, EC 1.5.1.3). Catalysed by dihydrofolate reductase: A8O14_01930.
* Folate <=> Dihydrofolate. Dihydrofolate + NAD+ <=> Folate + NADH + H+ (R02235, EC 1.5.1.3). Catalysed by dihydrofolate reductase: A8O14_01930.
* Folate <=> Dihydrofolate. Dihydrofolate + NADP+ <=> Folate + NADPH + H+ (R02236, EC 1.5.1.3). Catalysed by dihydrofolate reductase: A8O14_01930.

[Other genes on the map]
* A8O14_04155: dihydrolipoyl dehydrogenase [K00382; EC 1.8.1.4]
* A8O14_04610: dihydrolipoyl dehydrogenase [K00382; EC 1.8.1.4]
* A8O14_00135: glycine cleavage system protein H [K02437]

[Modules complete in this genome]
* Tetrahydrofolate biosynthesis, GTP => THF (M00126)
